Prephenate biosynthesis in Zoogloea ramigera

Class: Metabolic intermediate biosynthesis. Proteins placed by automatic annotation (unreviewed entries).

Sub-pathway: prephenate from chorismate
Step 1 of 1: chorismate mutase (EC 5.4.99.5); prephenate dehydratase (EC 4.2.1.51). Genes: pheA (ZRA01_07770, A0A4Y4CTC2)
  chorismate = prephenate [RHEA:13897]
  prephenate + H(+) = 3-phenylpyruvate + CO2 + H2O [RHEA:21648]
